# Peroxisome - Candida albicans
KEGG pathway cal04146
Organism: Candida albicans (Eukaryotes > Fungi > Ascomycetes > Pichiomycetes)
The steps and any description are KEGG's general ones. This genome's genes are matched to them by orthology.
Class: Cellular Processes > Transport and catabolism

Peroxisomes are essential organelles that play a key role in redox signalling and lipid homeostasis. They contribute to many crucial metabolic processes such as fatty acid oxidation, biosynthesis of ether lipids and free radical detoxification. The biogenesis of peroxisomes starts with the early peroxins PEX3, PEX16 and PEX19 and proceeds via several steps. The import of membrane proteins into peroxisomes needs PEX19 for recognition, targeting and insertion via docking at PEX3. Matrix proteins in the cytosol are recognized by peroxisomal targeting signals (PTS) and transported to the docking complex at the peroxisomal membrane. Peroxisomes' deficiencies lead to severe and often fatal inherited peroxisomal disorders (PD). PDs are usually classified in two groups. The first group is disorders of peroxisome biogenesis which include Zellweger syndrome, and the second group is single peroxisomal enzyme deficiencies.

Interactions and regulation (reference wiring, genes placed by orthology):
* PEX1 is linked to PEX6 (relation type not given).
* PEX7 is linked to PEX5 (relation type not given).
* PEX5 is linked to PEX14 (relation type not given).
* PEX13 is linked to PEX14 (relation type not given).

Genes:
* PEX3 (CAALFM_C107420CA): Pex3p [K13336]
* PEX19 (CAALFM_CR08600CA): Pex19p [K13337]
* PEX1 (CAALFM_C702490WA): AAA family ATPase peroxin 1 [K13338; EC 3.6.4.-]
* PEX6 (CAALFM_C205440WA): AAA family ATPase peroxin 6 [K13339; EC 3.6.4.-]
* PEX7 (CAALFM_C600880WA): Pex7p [K13341]
* PEX5 (CAALFM_C400150CA): Pex5p [K13342]
* PEX14 (CAALFM_CR04930WA): Pex14p [K13343]
* PEX13 (CAALFM_CR08870WA): peroxin [K13344]
* PEX12 (CAALFM_C201150WA): ubiquitin-protein ligase peroxin 12 [K13345]
* CaO19.5660 (CAALFM_C400320CA): ubiquitin-protein ligase peroxin 10 [K13346; EC 2.3.2.27]
* PEX2 (CAALFM_C205150WA): ubiquitin-protein ligase peroxin 2 [K06664; EC 2.3.2.27, 2.3.2.36]
* CaO19.21 (CAALFM_C206430CA): ethanol metabolism protein [K13348]
* CaO19.22 (CAALFM_C206440CA): hypothetical protein [K13348]
* CaO19.5129 (CAALFM_C703260CA): hypothetical protein [K13350]
* PEX11 (CAALFM_C604310WA): Pex11p [K13352]
* ANT1 (CAALFM_C106570WA): Ant1p [K13354]
* CaO19.5921 (CAALFM_C304630WA): hypothetical protein [K13354]
* PXP2 (CAALFM_C301930WA): Pxp2p [K00232; EC 1.3.3.6]
* POX1-3 (CAALFM_C301960CA): acyl-CoA oxidase [K00232; EC 1.3.3.6]
* POX1 (CAALFM_C603560WA): Pox1p [K00232; EC 1.3.3.6]
* POT1-2 (CAALFM_C200780WA): Pot1-2p [K07513; EC 2.3.1.16]
* FOX3 (CAALFM_C301460CA): Fox3p [K07513; EC 2.3.1.16]
* POT1 (CAALFM_CR00150CA): acetyl-CoA C-acyltransferase [K07513; EC 2.3.1.16]
* CaO19.3684 (CAALFM_C102270CA): hypothetical protein [K13237; EC 1.3.1.124]
* SPS20 (CAALFM_C400830WA): Sps20p [K13237; EC 1.3.1.124]
* CaO19.6830 (CAALFM_C306730WA): hypothetical protein [K12663; EC 5.3.3.21]
* PXA2 (CAALFM_C112100CA): ATP-binding cassette long-chain fatty acid transporter [K15628; EC 7.6.2.4]
* PXA1 (CAALFM_CR00330CA): ATP-binding cassette long-chain fatty acid transporter [K15628; EC 7.6.2.4]
* FAA2-1 (CAALFM_C206070WA): Faa2-1p [K01897; EC 6.2.1.3]
* FAA21 (CAALFM_C302810CA): medium-chain fatty acid-CoA ligase [K01897; EC 6.2.1.3]
* FAA2 (CAALFM_C305980CA): Faa2p [K01897; EC 6.2.1.3]
* FAA2-3 (CAALFM_C704180WA): Faa2-3p [K01897; EC 6.2.1.3]
* FAA4 (CAALFM_CR10160WA): long-chain fatty acid-CoA ligase [K01897; EC 6.2.1.3]
* CaO19.6443 (CAALFM_CR08670CA): hypothetical protein [K13239; EC 5.3.3.8]
* ECI1 (CAALFM_CR08690CA): dodecenoyl-CoA isomerase [K13239; EC 5.3.3.8]
* CaO19.3482 (CAALFM_C602410WA): NAD(+) diphosphatase [K03426; EC 3.6.1.22]
* CTN1 (CAALFM_C101740WA): carnitine O-acetyltransferase [K00624; EC 2.3.1.7]
* CTN3 (CAALFM_C304000CA): carnitine O-acetyltransferase [K00624; EC 2.3.1.7]
* CAT2 (CAALFM_C402020WA): carnitine O-acetyltransferase [K00624; EC 2.3.1.7]
* ERG12 (CAALFM_C109460WA): mevalonate kinase [K00869; EC 2.7.1.36]
* DAO1 (CAALFM_C103670CA): Dao1p [K00273; EC 1.4.3.3]
* DAO2 (CAALFM_C403380CA): Dao2p [K00273; EC 1.4.3.3]
* IFG3 (CAALFM_C500450CA): Ifg3p [K00273; EC 1.4.3.3]
* IDP1 (CAALFM_C205890CA): isocitrate dehydrogenase (NADP(+)) [K00031; EC 1.1.1.42]
* IDP2 (CAALFM_CR02360WA): isocitrate dehydrogenase (NADP(+)) [K00031; EC 1.1.1.42]
* CAT1 (CAALFM_C106810WA): catalase A [K03781; EC 1.11.1.6]
* TRP99 (CAALFM_C105410CA): Trp99p [K11187; EC 1.11.1.24]
* SOD1 (CAALFM_C402320CA): superoxide dismutase [K04565; EC 1.15.1.1]
* SOD2 (CAALFM_C101520CA): superoxide dismutase [K04564; EC 1.15.1.1]
* CaO19.1662 (CAALFM_C301850WA): mitochondrial 37S ribosomal protein MRP1 [K04564; EC 1.15.1.1]
* CaO19.3938 (CAALFM_C504530WA): mitochondrial 37S ribosomal protein RSM26 [K04564; EC 1.15.1.1]
* SOD3 (CAALFM_C700110WA): Sod3p [K04564; EC 1.15.1.1]

Related pathways:
* Fatty acid degradation; Purine metabolism; Glycerophospholipid metabolism; Ether lipid metabolism; Terpenoid backbone biosynthesis

References:
* Wanders RJ and Waterham HR. Peroxisomal disorders: the single peroxisomal enzyme deficiencies. Biochim Biophys Acta 1763:1707-20 (2006) doi:10.1016/j.bbamcr.2006.08.010
* Steinberg SJ et al. Peroxisome biogenesis disorders. Biochim Biophys Acta 1763:1733-48 (2006) doi:10.1016/j.bbamcr.2006.09.010
* Rottensteiner H and Theodoulou FL. The ins and outs of peroxisomes: co-ordination of membrane transport and peroxisomal metabolism. Biochim Biophys Acta 1763:1527-40 (2006) doi:10.1016/j.bbamcr.2006.08.012
* Iida R et al. Human Mpv17-like protein is localized in peroxisomes and regulates expression of antioxidant enzymes. Biochem Biophys Res Commun 344:948-54 (2006) doi:10.1016/j.bbrc.2006.04.008
